Aromatic Compound degradation in Lawsonella clevelandensis X1036
Subsystem of EMBL GEMs Lawsonella clevelandensis X1036, a genome-scale metabolic model of Lawsonella clevelandensis X1036. It holds 9 reactions and 1 gene.
The model file names no subsystems; reactions are grouped by the subsystem or pathway that their identifiers have in BiGG, VMH, KEGG or MetaCyc, so a group may be only a fragment of its pathway.

1. Benzylsuccinyl-CoA dehydrogenase (BZSCD)
   FADH2 + E-Phenylitaconyl-CoA → FAD + Benzylsuccinyl-CoA  (cytosol)

2. Benzylsuccinate CoA-transferase (BZSCT), EC 2.8.3.15
   Succinyl-CoA + Benzylsuccinate ⇌ Succinate + Benzylsuccinyl-CoA  (cytosol)

3. Succinyl:benzoate CoA transferase (SUCBZT1)
   4 H+ + Succinyl-CoA + Benzoate ⇌ Succinate + Benzoyl-CoA  (cytosol)
   Genes: WP_053962271.1

4. Benzoylsuccinyl-CoA thiolase (BSCT)
   CoA + 4 H+ + O-Succinylbenzoyl-CoA ⇌ Succinyl-CoA + Benzoyl-CoA  (cytosol)

5. Succinyl:4-hydroxybenzoate CoA transferase (SUCBZT2)
   4-Hydroxybenzoate + Succinyl-CoA ⇌ Succinate + 4 hydroxybenoyl CoA  (cytosol)
   Genes: WP_053962271.1

6. 4-hydroxybenzoylCoA reducatse (4HBZR)
   6 H+ + 4 hydroxybenoyl CoA + Ferredoxin (reduced form 4:2) → H2O + Benzoyl-CoA + Ferredoxin (oxidized form 4:2)  (cytosol)

7. Benzylsuccinate synthase (BZSS), EC 4.1.99.11
   Fumarate + Toluene ⇌ Benzylsuccinate  (cytosol)

8. Phenylitaconyl-CoA hydratase (PICH), EC 4.2.1.-
   H2O + E-Phenylitaconyl-CoA ⇌ (Hydroxymethylphenyl)succinyl-CoA  (cytosol)

9. 2-[hydroxy(phenyl)methyl]-succinyl-CoA dehydrogenase (HMPSCD)
   NAD+ + (Hydroxymethylphenyl)succinyl-CoA ⇌ H+ + NADH + O-Succinylbenzoyl-CoA  (cytosol)